# Selenocompound metabolism - Nicotiana sylvestris (wood tobacco)
KEGG pathway nsy00450
Organism: Nicotiana sylvestris (wood tobacco) (Eukaryotes > Plants > Eudicots > Nightshade family)
Genes are placed on KEGG's reference pathway by orthology. The organism may not use every step.
Class: Metabolism > Metabolism of other amino acids

[Reactions]
- L-Selenocysteine => L-Alanine + Hydrogen selenide. L-Selenocysteine + Reduced acceptor <=> Hydrogen selenide + L-Alanine + Acceptor (R03599, EC 4.4.1.16). Catalysed by cysteine desulfurase / selenocysteine lyase: 104232356.
- Selenate => Adenylyl selenate. ATP + Selenate <=> Diphosphate + Adenylyl selenate (R04929, EC 2.7.7.4). Catalysed by 3'-phosphoadenosine 5'-phosphosulfate synthase: 104213769, 104227790, 104234839.
- L-Selenocystathionine => Selenohomocysteine. L-Selenocystathionine + H2O <=> Selenohomocysteine + Ammonia + Pyruvate (R04941, EC 4.4.1.13). Catalysed by cysteine-S-conjugate beta-lyase: 104225853, 104248617.
- Selenohomocysteine => L-Selenomethionine. Selenohomocysteine + 5-Methyltetrahydropteroyltri-L-glutamate <=> L-Selenomethionine + Tetrahydropteroyltri-L-glutamate (R09365, EC 2.1.1.14). Catalysed by 5-methyltetrahydropteroyltriglutamate--homocysteine methyltransferase: 104224931, 104237549, 104238725, 104249971.
- L-Selenomethionine => Methaneselenol. L-Selenomethionine + H2O <=> Methaneselenol + Ammonia + 2-Oxobutanoate (R04770, EC 4.4.1.11). Catalysed by methionine-gamma-lyase: 104233985, 104243403.
- L-Selenomethionine <=> Se-Methylselenomethionine. S-Adenosyl-L-methionine + L-Selenomethionine <=> S-Adenosyl-L-homocysteine + Se-Methylselenomethionine (R04772, EC 2.1.1.12). Catalysed by methionine S-methyltransferase: 104242875.
- L-Selenomethionine => Selenomethionyl-tRNA(Met). ATP + L-Selenomethionine + tRNA(Met) <=> AMP + Diphosphate + Selenomethionyl-tRNA(Met) (R04773, EC 6.1.1.10). Catalysed by methionyl-tRNA synthetase: 104211851, 104228703, 104243638.
- Selenite => Hydrogen selenide. Hydrogen selenide + 3 NADP+ + 3 H2O <=> Selenite + 3 NADPH + 5 H+ (R03596, EC 1.8.1.9). Catalysed by thioredoxin reductase (NADPH): 104215650, 104218345, 104218868.
- Methylselenic acid => Methaneselenol. 2 NADPH + 2 H+ + Methylselenic acid <=> 2 NADP+ + 2 H2O + Methaneselenol (R09372, EC 1.8.1.9). Catalysed by thioredoxin reductase (NADPH): 104215650, 104218345, 104218868.
